Biosynthesis of vancomycin group antibiotics - Acinetobacter shaoyimingii
KEGG pathway asha01055
Organism: Acinetobacter shaoyimingii (Prokaryotes > Bacteria > other Gammaproteobacteria > Acinetobacter)
Projected from a reference pathway through KEGG orthologs, so not all of it need apply to this organism.
Class: Metabolism > Metabolism of terpenoids and polyketides

## Reactions
  dTDP-glucose => dTDP-4-oxo-6-deoxy-D-glucose. dTDP-glucose <=> dTDP-4-oxo-6-deoxy-D-glucose + H2O (R06513, EC 4.2.1.46). Catalysed by dTDP-glucose 4,6-dehydratase: rfbB (G8E00_13340).
  (S)-4-Hydroxymandelate => 4-Hydroxyphenylglyoxylate. (S)-4-Hydroxymandelate + Oxygen <=> 4-Hydroxyphenylglyoxylate + Hydrogen peroxide (R06633, EC 1.1.3.46). Catalysed by 4-hydroxymandelate oxidase: G8E00_02820.
